# Amino acid metabolism > degradation > branched-chain amino acid > branched-chain alpha-keto acid dehydrogenase complex > E1 2-oxoisovalerate dehydrogenase subcomplex > subunit beta

Organism: Brassica oleracea
Source: MapMan bin assignment (PLAZA 5.0)

Genes assigned to this bin (1):
- BolC3t21588H

Identifier: 4.2.7.2.1.2
Parent bin: Amino acid metabolism > degradation > branched-chain amino acid > branched-chain alpha-keto acid dehydrogenase complex > E1 2-oxoisovalerate dehydrogenase subcomplex
